Organism: Cucumis sativus
Source: MapMan bin assignment (MapMan store resource 536)

Genes assigned to this bin (2):
- csav3_7g010060
- csav3_4g008070

MapMan bin: Protein modification > glycosylation > N-linked glycosylation > dolichol-phosphate-linked oligosaccharide precursor assembly > alpha-1,3/1,6-mannosyltransferase (ALG2)
Identifier: 18.1.1.4.4
Parent bin: Protein modification > glycosylation > N-linked glycosylation > dolichol-phosphate-linked oligosaccharide precursor assembly
